A KEGG organism pathway
Organism: Candidatus Xiphinematobacter sp. Idaho Grape (Prokaryotes > Bacteria > Verrucomicrobiota > Xiphinematobacter)
Projected from a reference pathway through KEGG orthologs, so not all of it need apply to this organism.

Reaction sequence 1 (genes listed for only part of it)
(1) UDP-N-acetyl-alpha-D-glucosamine => UDP-3-O-(3-hydroxytetradecanoyl)-N-acetylglucosamine. (3R)-3-Hydroxytetradecanoyl-[acyl-carrier protein] + UDP-N-acetyl-alpha-D-glucosamine <=> Acyl-carrier protein + UDP-3-O-(3-hydroxytetradecanoyl)-N-acetylglucosamine (R04567, EC 2.3.1.129). Catalysed by UDP-N-acetylglucosamine acyltransferase: lpxA (AMD24_00078).
(2) UDP-3-O-(3-hydroxytetradecanoyl)-N-acetylglucosamine => UDP-3-O-(3-hydroxytetradecanoyl)-D-glucosamine. UDP-3-O-(3-hydroxytetradecanoyl)-N-acetylglucosamine + H2O <=> UDP-3-O-(3-hydroxytetradecanoyl)-D-glucosamine + Acetate (R04587, EC 3.5.1.108). Catalysed by UDP-3-O-[3-hydroxymyristoyl] N-acetylglucosamine deacetylase / 3-hydroxyacyl-[acyl-carrier-protein] dehydratase: lpxC (AMD24_00077).
(3) UDP-3-O-(3-hydroxytetradecanoyl)-D-glucosamine => UDP-2,3-bis(3-hydroxytetradecanoyl)glucosamine. UDP-3-O-(3-hydroxytetradecanoyl)-D-glucosamine + (3R)-3-Hydroxytetradecanoyl-[acyl-carrier protein] <=> UDP-2,3-bis(3-hydroxytetradecanoyl)glucosamine + Acyl-carrier protein (R04550, EC 2.3.1.191). Catalysed by UDP-3-O-[3-hydroxymyristoyl] glucosamine N-acyltransferase: lpxD (AMD24_00250).
(4) UDP-2,3-bis(3-hydroxytetradecanoyl)glucosamine => Lipid X. UDP-2,3-bis(3-hydroxytetradecanoyl)glucosamine + H2O <=> UMP + Lipid X (R04549, EC 3.6.1.54). Catalysed by UDP-2,3-diacylglucosamine hydrolase: AMD24_00664.
(5) UDP-2,3-bis(3-hydroxytetradecanoyl)glucosamine + Lipid X => Lipid A disaccharide. UDP-2,3-bis(3-hydroxytetradecanoyl)glucosamine + Lipid X <=> UDP + Lipid A disaccharide (R04606, EC 2.4.1.182). Catalysed by lipid-A-disaccharide synthase: lpxB (AMD24_00662).
(6) Lipid A disaccharide => 2,3,2'3'-Tetrakis(3-hydroxytetradecanoyl)-D-glucosaminyl-1,6-beta-D-glucosamine 1,4'-bisphosphate. ATP + Lipid A disaccharide <=> ADP + 2,3,2'3'-Tetrakis(3-hydroxytetradecanoyl)-D-glucosaminyl-1,6-beta-D-glucosamine 1,4'-bisphosphate (R04657, EC 2.7.1.130). Catalysed by tetraacyldisaccharide 4'-kinase: lpxK (AMD24_00261).
(7) 2,3,2'3'-Tetrakis(3-hydroxytetradecanoyl)-D-glucosaminyl-1,6-beta-D-glucosamine 1,4'-bisphosphate => 3-Deoxy-D-manno-octulosonyl-lipid IV(A). 2,3,2'3'-Tetrakis(3-hydroxytetradecanoyl)-D-glucosaminyl-1,6-beta-D-glucosamine 1,4'-bisphosphate + CMP-3-deoxy-D-manno-octulosonate <=> 3-Deoxy-D-manno-octulosonyl-lipid IV(A) + CMP (R04658, EC 2.4.99.12). Catalysed by 3-deoxy-D-manno-octulosonic-acid transferase: waaA (AMD24_00267).
(8) 3-Deoxy-D-manno-octulosonyl-lipid IV(A) => KDO2-lipid IVA. 3-Deoxy-D-manno-octulosonyl-lipid IV(A) + CMP-3-deoxy-D-manno-octulosonate <=> KDO2-lipid IVA + CMP (R05074, EC 2.4.99.13). Catalysed by 3-deoxy-D-manno-octulosonic-acid transferase: waaA.
(9) KDO2-lipid IVA => Lauroyl-KDO2-lipid IV(A). Reaction R05146. No gene is listed for this step.
(10) Lauroyl-KDO2-lipid IV(A) => KDO2-lipid A. Reaction R05075. No gene is listed for this step.

Further reactions
- 3-Deoxy-D-manno-octulosonyl-lipid IV(A) + CMP-3-deoxy-D-manno-octulosonate <=> Di[3-deoxy-D-manno-octulosonyl]-lipid IV(A) + CMP (R06285, EC 2.4.99.13). Catalysed by 3-deoxy-D-manno-octulosonic-acid transferase: waaA.

Other genes on the map
- rfaQ (AMD24_00775): Lipopolysaccharide core heptosyltransferase RfaQ [K02849; EC 2.4.99.25]
- rfaG (AMD24_00774): Lipopolysaccharide core biosynthesis protein RfaG [K02844; EC 2.4.1.-]

This pathway is Lipopolysaccharide biosynthesis - Candidatus Xiphinematobacter sp. Idaho Grape.
KEGG pathway xii00540
Class: Metabolism > Glycan biosynthesis and metabolism
